# Tm2d1
Organism: Mus musculus (translated from human by orthology)
Evidence: text mining, prediction, high-throughput screens or automatic expansion of pathway diagrams; not curated as such by hand
Identifier: Q99MB3
Protein name: TM2 domain-containing protein 1

Text-mined or predicted regulation:
Tal1 (T-cell acute lymphocytic leukemia protein 1 homolog) regulates transcription of Tm2d1 [PAZAR, DoRothEA confidence D; PMID 21795385]
Tp53 (Cellular tumor antigen p53) regulates transcription of Tm2d1 [PAZAR, DoRothEA confidence D; PMID 21394211]
Transcription factors without a cited paper, each regulates transcription of Tm2d1: Cebpa, Ctcf, Egr1, Esr1, Ets1, Fos, Foxa1, Gata3, Stat1, Tfap2c [PAZAR, DoRothEA confidence D]; Znf318 [ReMap, DoRothEA confidence D]